# Cysteine and methionine metabolism - Patiriisocius sp. Uisw_047
KEGG pathway patu00270
Organism: Patiriisocius sp. Uisw_047 (Prokaryotes > Bacteria > Bacteroidota > Patiriisocius)
Genes are placed on KEGG's reference pathway by orthology. The organism may not use every step.
Only part of this genome's gene assignments is listed here.
Class: Metabolism > Amino acid metabolism

Methionine degradation (module M00035, partly present):
(1) L-Methionine => S-Adenosyl-L-methionine. Orthophosphate + Diphosphate + S-Adenosyl-L-methionine <=> ATP + L-Methionine + H2O (R00177, EC 2.5.1.6). Catalysed by S-adenosylmethionine synthetase: metK (ABXT71_05490).
(2) S-Adenosyl-L-methionine => S-Adenosyl-L-homocysteine. Reaction R04858.
(3) S-Adenosyl-L-homocysteine => L-Homocysteine. S-Adenosyl-L-homocysteine + H2O <=> Adenosine + L-Homocysteine (R00192, EC 3.13.2.1). Catalysed by adenosylhomocysteinase: ahcY (ABXT71_02445).
(4) L-Serine + L-Homocysteine => L-Cystathionine. Reaction R01290.
